Organism: Flexistipes sinusarabici DSM 4947. Proteins placed by automatic annotation (unreviewed entries).

Member: D-alanine--D-alanine ligase (EC 6.3.2.4). Genes: ddl (Flexsi_1677, F8E9J5)
  2 D-alanine + ATP = D-alanyl-D-alanine + ADP + phosphate + H(+) [RHEA:11224]
Member: UDP-N-acetylmuramate dehydrogenase (EC 1.3.1.98). Genes: murB (Flexsi_1802, F8E3T8)
  UDP-N-acetyl-alpha-D-muramate + NADP(+) = UDP-N-acetyl-3-O-(1-carboxyvinyl)-alpha-D-glucosamine + NADPH + H(+) [RHEA:12248]
Member: glutamate racemase (EC 5.1.1.3). Genes: murI (Flexsi_1122, F8E670)
  L-glutamate = D-glutamate [RHEA:12813]
Member: UDP-N-acetylmuramoyl-L-alanine--D-glutamate ligase (EC 6.3.2.9). Genes: murD (Flexsi_1681, F8E9J9)
  UDP-N-acetyl-alpha-D-muramoyl-L-alanine + D-glutamate + ATP = UDP-N-acetyl-alpha-D-muramoyl-L-alanyl-D-glutamate + ADP + phosphate + H(+) [RHEA:16429]
Member: UDP-N-acetylglucosamine 1-carboxyvinyltransferase (EC 2.5.1.7). Genes: murA (Flexsi_1953, F8E4M4)
  phosphoenolpyruvate + UDP-N-acetyl-alpha-D-glucosamine = UDP-N-acetyl-3-O-(1-carboxyvinyl)-alpha-D-glucosamine + phosphate [RHEA:18681]
Member: UDP-N-acetylmuramate--L-alanine ligase (EC 6.3.2.8). Genes: murC (Flexsi_1678, F8E9J6)
  UDP-N-acetyl-alpha-D-muramate + L-alanine + ATP = UDP-N-acetyl-alpha-D-muramoyl-L-alanine + ADP + phosphate + H(+) [RHEA:23372]
Member: UDP-N-acetylmuramoyl-L-alanyl-D-glutamate--2,6-diaminopimelate ligase (EC 6.3.2.13). Genes: murE (Flexsi_1684, F8E9K2)
  UDP-N-acetyl-alpha-D-muramoyl-L-alanyl-D-glutamate + meso-2,6-diaminopimelate + ATP = UDP-N-acetyl-alpha-D-muramoyl-L-alanyl-gamma-D-glutamyl-meso-2,6-diaminopimelate + ADP + phosphate + H(+) [RHEA:23676]
Member: peptidoglycan glycosyltransferase (EC 2.4.99.28). Genes: rodA (Flexsi_0894, F8E4Y6)
  [GlcNAc-(1->4)-Mur2Ac(oyl-L-Ala-gamma-D-Glu-L-Lys-D-Ala-D-Ala)](n)-di-trans,octa-cis-undecaprenyl diphosphate + beta-D-GlcNAc-(1->4)-Mur2Ac(oyl-L-Ala-gamma-D-Glu-L-Lys-D-Ala-D-Ala)-di-trans,octa-cis-undecaprenyl diphosphate = [GlcNAc-(1->4)-Mur2Ac(oyl-L-Ala-gamma-D-Glu-L-Lys-D-Ala-D-Ala)](n+1)-di-trans,octa-cis-undecaprenyl diphosphate + di-trans,octa-cis-undecaprenyl diphosphate + H(+) [RHEA:23708]
Member: UDP-N-acetylmuramoyl-tripeptide--D-alanyl-D-alanine ligase (EC 6.3.2.10). Genes: Flexsi_1683 (F8E9K1)
  D-alanyl-D-alanine + UDP-N-acetyl-alpha-D-muramoyl-L-alanyl-gamma-D-glutamyl-meso-2,6-diaminopimelate + ATP = UDP-N-acetyl-alpha-D-muramoyl-L-alanyl-gamma-D-glutamyl-meso-2,6-diaminopimeloyl-D-alanyl-D-alanine + ADP + phosphate + H(+) [RHEA:28374]
Member: phospho-N-acetylmuramoyl-pentapeptide-transferase (EC 2.7.8.13). Genes: mraY (Flexsi_1682, F8E9K0)
  UDP-N-acetyl-alpha-D-muramoyl-L-alanyl-gamma-D-glutamyl-meso-2,6-diaminopimeloyl-D-alanyl-D-alanine + di-trans,octa-cis-undecaprenyl phosphate = di-trans,octa-cis-undecaprenyl diphospho-N-acetyl-alpha-D-muramoyl-L-alanyl-D-glutamyl-meso-2,6-diaminopimeloyl-D-alanyl-D-alanine + UMP [RHEA:28386]
Member: undecaprenyldiphospho-muramoylpentapeptide beta-N-acetylglucosaminyltransferase (EC 2.4.1.227). Genes: murG (Flexsi_1679, F8E9J7)
  di-trans,octa-cis-undecaprenyl diphospho-N-acetyl-alpha-D-muramoyl-L-alanyl-D-glutamyl-meso-2,6-diaminopimeloyl-D-alanyl-D-alanine + UDP-N-acetyl-alpha-D-glucosamine = di-trans,octa-cis-undecaprenyl diphospho-[N-acetyl-alpha-D-glucosaminyl-(1->4)]-N-acetyl-alpha-D-muramoyl-L-alanyl-D-glutamyl-meso-2,6-diaminopimeloyl-D-alanyl-D-alanine + UDP + H(+) [RHEA:31227]
Other members. Genes: murJ (Flexsi_0901, F8E4Z3)

Pathway: peptidoglycan biosynthesis (cell wall biogenesis) in Flexistipes sinusarabici DSM 4947.
